One subsystem of 767916.3 (emmamglass/ProbioticsAndWomensHealth), a genome-scale metabolic model of Mycobacterium paraense: 23 reactions and 39 genes.
The model file names no subsystems; reactions are grouped by the subsystem or pathway that their identifiers have in BiGG, VMH, KEGG or MetaCyc, so a group may be only a fragment of its pathway.
Gene identifiers with a prefix, such as mfj:MFLOJ_48530, appear to be sequence matches in KEGG and can belong to other species.

1. (S)-1-Pyrroline-5-Carboxylate:Nadp+ Oxidoreductase, EC 1.5.1.12
   1-Pyrroline-5-carboxylate + 2 H2O + NADP <-> NADPH + L-Glutamate + H+  (cytosol)
   Genes: mfj:MFLOJ_48530 or thec:FFX45_03625

2. Glutamate-Ammonia Ligase, EC 6.3.1.2
   ATP + NH3 + L-Glutamate -> ADP + Phosphate + L-Glutamine + H+  (cytosol)
   Genes: mia:OCU_22370 or mhad:B586_11570 or mid:MIP_05364 or mshg:MSG_01422 or mfj:MFLOJ_00860 or mmi:MMAR_3549

3. GLUN, EC 3.5.1.2, 3.5.1.38, 6.3.5.4
   H2O + L-Glutamine -> NH3 + L-Glutamate  (cytosol)
   Genes: mpa:MAP_1119 or fsy:FsymDg_3316 or mmm:W7S_16210 or haxi:HAALTHF_04080n

4. GOGAT, EC 1.4.1.13
   NADP + 2 L-Glutamate <-> NADPH + 2-Oxoglutarate + L-Glutamine + H+  (cytosol)
   Genes: svc:STVA_50290 or mfj:MFLOJ_35970 or fpe:Ferpe_2010 or mav:MAV_0166

5. Glutamate Dehydrogenase 2, EC 1.4.1.3, 1.4.1.4
   H2O + NADP + L-Glutamate <-> NADPH + NH3 + 2-Oxoglutarate + H+  (cytosol)
   Genes: svc:STVA_50290 or mfj:MFLOJ_35970 or fpe:Ferpe_2010 or mav:MAV_0166

6. L-Glutamate:NAD+ oxidoreductase (deaminating), EC 1.4.1.2, 1.4.1.3, 1.4.1.4
   H2O + NAD + L-Glutamate <-> NADH + NH3 + 2-Oxoglutarate + H+  (cytosol)
   Genes: mit:OCO_17610

7. 2-oxoglutarate-glutamate aminotransferase, EC 2.6.1.1
   2-Oxoglutarate + L-Aspartate <-> L-Glutamate + Oxaloacetate  (cytosol)
   Genes: tmr:Tmar_0353

8. Glucosamine--Fructose-6-Phosphate Aminotransferase (Isomerizing), EC 2.6.1.16
   L-Glutamine + D-fructose-6-phosphate <-> D-Glucosamine phosphate + L-Glutamate  (cytosol)
   Genes: sod:Sant_0013 or mfj:MFLOJ_24630 or bhy:BHWA1_01145

9. 1-Pyrroline-5-Carboxylate Dehydrogenase, EC 1.5.1.12
   2 H2O + NAD + 1-Pyrroline-5-carboxylate <-> NADH + L-Glutamate + H+  (cytosol)
   Genes: mfj:MFLOJ_48530 or thec:FFX45_03625

10. GLUDC, EC 4.1.1.15
   L-Glutamate + H+ -> CO2 + GABA  (cytosol)
   Genes: mfj:MFLOJ_24540

11. Gaba Transaminase, EC 2.6.1.19
   2-Oxoglutarate + GABA <-> L-Glutamate + 4-Oxobutanoate  (cytosol)
   Genes: mav:MAV_3470

12. ALT, EC 2.6.1.2
   2-Oxoglutarate + L-Alanine <-> Pyruvate + L-Glutamate  (cytosol)
   Genes: mshg:MSG_00541

13. L-Alanine:NAD+ oxidoreductase (deaminating), EC 1.4.1.1
   H2O + NAD + L-Alanine <-> NADH + NH3 + Pyruvate + H+  (cytosol)
   Genes: mshg:MSG_01749

14. Succinate-Semialdehyde Dehydrogenase (Nad(P)+), EC 1.2.1.16, 1.2.1.79
   H2O + NADP + 4-Oxobutanoate <-> NADPH + Succinate + 2 H+  (cytosol)
   Genes: mchi:AN480_25220 or mit:OCO_29010 or mdr:MDOR_19930

15. Succinate-semialdehyde dehydrogenase, EC 1.2.1.16, 1.2.1.24
   H2O + NAD + 4-Oxobutanoate <-> NADH + Succinate + 2 H+  (cytosol)
   Genes: mchi:AN480_25220 or mit:OCO_29010 or mdr:MDOR_19930

16. 2-Oxosuccinamate amidohydrolase, EC 3.5.1.-, 3.5.1.3
   2-Oxosuccinamate + H2O <-> NH3 + Oxaloacetate  (cytosol)
   Genes: mema:MMAB1_0883

17. 2-Oxoglutaramate amidohydrolase, EC 3.5.1.-, 3.5.1.111, 3.5.1.3
   2-Oxoglutaramate + H2O <-> NH3 + 2-Oxoglutarate  (cytosol)
   Genes: mema:MMAB1_0883

18. AS, EC 6.3.5.4
   H2O + ATP + L-Aspartate + L-Glutamine -> PPi + AMP + L-Glutamate + 2 H+ + L-Asparagine  (cytosol)
   Genes: mfj:MFLOJ_01170 or brn:D1F64_16755 or mid:MIP_04081

19. ASNN, EC 3.5.1.1, 3.5.1.38
   L-Asparagine + H2O -> NH3 + L-Aspartate  (cytosol)
   Genes: mmal:CKJ54_14110 or slau:SLA_1544

20. L-Aspartate ammonia-lyase, EC 3.5.1.38, 4.3.1.1
   L-Aspartate <-> NH3 + Fumarate  (cytosol)
   Genes: ial:IALB_2646

21. 2-(Nomega-L-arginino)succinate arginine-lyase (fumarate-forming), EC 4.3.2.1
   L-Argininosuccinate <-> L-Arginine + Fumarate  (cytosol)
   Genes: mpa:MAP_1368 or sxi:SXIM_52650

22. L-ASPARTATE-OXIDASE-RXN, EC 1.4.3.16, 1.4.3.2
   H2O + O2 + L-Aspartate -> NH3 + H2O2 + Oxaloacetate  (cytosol)
   Genes: mid:MIP_04481

23. ARGSS, EC 6.3.4.5
   ATP + L-Aspartate + Citrulline -> PPi + AMP + 2 H+ + L-Argininosuccinate  (cytosol)
   Genes: mav:MAV_3112

Subsystem: Alanine, aspartate and glutamate metabolism